L-isoleucine biosynthesis in Corynebacterium haematomassiliense

Class: Amino-acid biosynthesis. Proteins placed by automatic annotation (unreviewed entries).

Sub-pathway: 2-oxobutanoate from L-threonine
Step 1 of 1: threonine ammonia-lyase (EC 4.3.1.19). Genes: ilvA (H0193_04290, A0A7W2I3G4)
  L-threonine = 2-oxobutanoate + NH4(+) [RHEA:22108]

Sub-pathway: L-isoleucine from 2-oxobutanoate
Step 1 of 4: acetolactate synthase (EC 2.2.1.6). Genes: H0193_01755 (A0A7W2E9D4), H0193_08175 (A0A7W2EBY3), ilvN (H0193_01760, A0A7W2I2Y4)
  2 pyruvate + H(+) = (2S)-2-acetolactate + CO2 [RHEA:25249]
Step 2 of 4: ketol-acid reductoisomerase (NADP(+)) (EC 1.1.1.86); ketol-acid reductoisomerase [NAD(P)(+)] (EC 1.1.1.383). Genes: ilvC (H0193_01765, A0A7W2I327)
  (2R)-2,3-dihydroxy-3-methylbutanoate + NADP(+) = (2S)-2-acetolactate + NADPH + H(+) [RHEA:22068]
  (2R,3R)-2,3-dihydroxy-3-methylpentanoate + NADP(+) = (S)-2-ethyl-2-hydroxy-3-oxobutanoate + NADPH + H(+) [RHEA:13493]
Step 3 of 4: dihydroxy-acid dehydratase (EC 4.2.1.9). Genes: ilvD (H0193_01745, A0A7W2E9D9)
  (2R)-2,3-dihydroxy-3-methylbutanoate = 3-methyl-2-oxobutanoate + H2O [RHEA:24809]
  (2R,3R)-2,3-dihydroxy-3-methylpentanoate = (S)-3-methyl-2-oxopentanoate + H2O [RHEA:27694]
Step 4 of 4: branched-chain-amino-acid transaminase (EC 2.6.1.42). Genes: H0193_04595 (A0A7W2EAH9)
  L-isoleucine + 2-oxoglutarate = (S)-3-methyl-2-oxopentanoate + L-glutamate [RHEA:24801]
  L-valine + 2-oxoglutarate = 3-methyl-2-oxobutanoate + L-glutamate [RHEA:24813]
  L-leucine + 2-oxoglutarate = 4-methyl-2-oxopentanoate + L-glutamate [RHEA:18321]
